Pathway: Glycerophospholipid metabolism - Proteus mirabilis BB2000
KEGG pathway pmib00564
Organism: Proteus mirabilis BB2000 (Prokaryotes > Bacteria > Enterobacteria > Proteus)
Derived from the reference map by orthology, which does not show that the pathway is active here.
Class: Metabolism > Lipid metabolism

Phosphatidylethanolamine (PE) biosynthesis, PA => PS => PE (module M00093, complete in this genome):
(1) Phosphatidate => CDP-diacylglycerol. CTP + Phosphatidate <=> Diphosphate + CDP-diacylglycerol (R01799, EC 2.7.7.41). Catalysed by phosphatidate cytidylyltransferase: BB2000_2328, cdsA (BB2000_2416).
(2) CDP-diacylglycerol => Phosphatidylserine. CDP-diacylglycerol + L-Serine <=> CMP + Phosphatidylserine (R01800, EC 2.7.8.8). Catalysed by CDP-diacylglycerol---serine O-phosphatidyltransferase: pssA (BB2000_0542).
(3) Phosphatidylserine => Phosphatidylethanolamine. Phosphatidylserine <=> Phosphatidylethanolamine + CO2 (R02055, EC 4.1.1.65). Catalysed by phosphatidylserine decarboxylase: psd (BB2000_3391).

Further reactions:
1,2-Diacyl-sn-glycerol => Phosphatidate. ATP + 1,2-Diacyl-sn-glycerol <=> ADP + Phosphatidate (R02240, EC 2.7.1.107). Catalysed by diacylglycerol kinase (ATP): dgkA (BB2000_2755).
Phosphatidylcholine => 1-Acyl-sn-glycero-3-phosphocholine. Phosphatidylcholine + H2O <=> 1-Acyl-sn-glycero-3-phosphocholine + Fatty acid (R01315, EC 3.1.1.4). Catalysed by phospholipase A1/A2: pldA (BB2000_3380).
Phosphatidylcholine => 2-Acyl-sn-glycero-3-phosphocholine. Phosphatidylcholine + H2O <=> 2-Acyl-sn-glycero-3-phosphocholine + Fatty acid (R01316, EC 3.1.1.32). Catalysed by phospholipase A1/A2: pldA.
sn-Glycero-3-phosphocholine => sn-Glycerol 3-phosphate + Choline. sn-Glycero-3-phosphocholine + H2O <=> Choline + sn-Glycerol 3-phosphate (R01030, EC 3.1.4.46). Catalysed by glycerophosphoryl diester phosphodiesterase: glpQ (BB2000_0032), ugpQ (BB2000_0062).
sn-Glycerol 3-phosphate <=> Glycerone phosphate. sn-Glycerol 3-phosphate + NAD+ <=> Glycerone phosphate + NADH + H+ (R00842, EC 1.1.1.94). Catalysed by glycerol-3-phosphate dehydrogenase (NAD(P)+): gpsA (BB2000_3196).
1-Acyl-sn-glycerol 3-phosphate => Phosphatidate. Phosphatidate + CoA <=> 1-Acyl-sn-glycerol 3-phosphate + Acyl-CoA (R02241, EC 2.3.1.51). Catalysed by 1-acyl-sn-glycerol-3-phosphate acyltransferase: plsC (BB2000_2481).
sn-Glycerol 3-phosphate <=> Glycerone phosphate. sn-Glycerol 3-phosphate + NADP+ <=> Glycerone phosphate + NADPH + H+ (R00844, EC 1.1.1.94). Catalysed by glycerol-3-phosphate dehydrogenase (NAD(P)+): gpsA.
sn-Glycerol 3-phosphate <=> Glycerone phosphate. sn-Glycerol 3-phosphate + FAD <=> Glycerone phosphate + FADH2 (R00848, EC 1.1.5.3). Catalysed by glycerol-3-phosphate dehydrogenase: glpA (BB2000_0034), glpD (BB2000_2940); glycerol-3-phosphate dehydrogenase subunit B: glpB (BB2000_0035); glycerol-3-phosphate dehydrogenase subunit C: glpC (BB2000_0036).
sn-Glycerol 3-phosphate => 1-Acyl-sn-glycerol 3-phosphate. sn-Glycerol 3-phosphate + Acyl-CoA <=> 1-Acyl-sn-glycerol 3-phosphate + CoA (R00851, EC 2.3.1.15). Catalysed by glycerol-3-phosphate O-acyltransferase: plsB (BB2000_2756).
sn-Glycerol 3-phosphate => 1-Acyl-sn-glycerol 3-phosphate. Acyl phosphate + sn-Glycerol 3-phosphate <=> 1-Acyl-sn-glycerol 3-phosphate + Orthophosphate (R12241, EC 2.3.1.275). Catalysed by acyl phosphate:glycerol-3-phosphate acyltransferase: BB2000_2500.
Phosphatidylserine => 2-Acyl-sn-glycero-3-phosphoserine. Phosphatidylserine + H2O <=> 2-Acyl-sn-glycero-3-phosphoserine + Fatty acid (R04034, EC 3.1.1.32). Catalysed by phospholipase A1/A2: pldA.
Phosphatidylethanolamine => 1-Acyl-sn-glycero-3-phosphoethanolamine. Phosphatidylethanolamine + H2O <=> 1-Acyl-sn-glycero-3-phosphoethanolamine + Fatty acid (R02053, EC 3.1.1.4). Catalysed by phospholipase A1/A2: pldA.
sn-Glycero-3-phosphoethanolamine => Ethanolamine + sn-Glycerol 3-phosphate. sn-Glycero-3-phosphoethanolamine + H2O <=> Ethanolamine + sn-Glycerol 3-phosphate (R01470, EC 3.1.4.46). Catalysed by glycerophosphoryl diester phosphodiesterase: glpQ, ugpQ.
Phosphatidylethanolamine => 2-Acyl-sn-glycero-3-phosphoethanolamine. Phosphatidylethanolamine + H2O <=> 2-Acyl-sn-glycero-3-phosphoethanolamine + Fatty acid (R02054, EC 3.1.1.32). Catalysed by phospholipase A1/A2: pldA.
2-Acyl-sn-glycero-3-phosphoethanolamine => Phosphatidylethanolamine. Acyl-[acyl-carrier protein] + 2-Acyl-sn-glycero-3-phosphoethanolamine <=> Acyl-carrier protein + Phosphatidylethanolamine (R04864, EC 2.3.1.40). Catalysed by acyl-[acyl-carrier-protein]-phospholipid O-acyltransferase / long-chain-fatty-acid--[acyl-carrier-protein] ligase: aas (BB2000_0503).
CDP-diacylglycerol => Phosphatidylglycerophosphate. CDP-diacylglycerol + sn-Glycerol 3-phosphate <=> CMP + Phosphatidylglycerophosphate (R01801, EC 2.7.8.5). Catalysed by CDP-diacylglycerol---glycerol-3-phosphate 3-phosphatidyltransferase: pgsA (BB2000_1561).
Phosphatidylglycerophosphate => Phosphatidylglycerol. Phosphatidylglycerophosphate + H2O <=> Phosphatidylglycerol + Orthophosphate (R02029, EC 3.1.3.27). Catalysed by phosphatidylglycerophosphatase B: pgpB (BB2000_1336); phosphatidylglycerophosphatase C: BB2000_2519.
Phosphatidylglycerol => Cardiolipin. 2 Phosphatidylglycerol <=> Cardiolipin + Glycerol (R07390, EC 2.7.8.-). Catalysed by cardiolipin synthase A/B: cls (BB2000_1379).

Other genes on the map:
pldB (BB2000_3382): lysophospholipase L2 [K01048; EC 3.1.1.5]

Modules complete in this genome:
Phosphatidylethanolamine (PE) biosynthesis, PA => PS => PE (M00093)
